Organism: Achromobacter pulmonis. Proteins placed by automatic annotation (unreviewed entries).

Other members. Genes: C1I89_18565 (A0A2N8KHQ1)

Pathway: L-methionine biosynthesis via salvage pathway (amino-acid biosynthesis) in Achromobacter pulmonis.
